Glutathione metabolism in Pseudomonas syringae pv. syringae B728a

Class: Sulfur metabolism. Proteins placed by automatic annotation (unreviewed entries).

Member: gamma-glutamyltransferase (EC 2.3.2.2); glutathione gamma-glutamate hydrolase (EC 3.4.19.13). Genes: Psyr_0691 (Q4ZYL1)
  an N-terminal (5-L-glutamyl)-[peptide] + an alpha-amino acid = 5-L-glutamyl amino acid + an N-terminal L-alpha-aminoacyl-[peptide] [RHEA:23904]
  an S-substituted glutathione + H2O = an S-substituted L-cysteinylglycine + L-glutamate [RHEA:59468]
  glutathione + H2O = L-cysteinylglycine + L-glutamate [RHEA:28807]
